molybdenum cofactor biosynthesis

Organism: Rosa multiflora
Source: RmultifloraCyc enzyme list, placed on PMN pathways by enzyme name (computationally predicted pathway/genome database)

Reactions in order:
1. ATP [in] + molybdate [out] + H2O [in] => ADP [in] + phosphate [in] + molybdate [in] + H+ [in] (EC 7.3.2.5; ABC-19-RXN; location: inner membrane (sensu Gram-negative Bacteria))
   enzyme: transport of molybdate, encoded by RMU_SC0020091.1_G000002, RMU_SC0000831.1_G000026, RMU_SC0001155.1_G000026, RMU_SC0001499.1_G000001, RMU_SC0007963.1_G000003, RMU_SC0002401.1_G000032, RMU_SC0009045.1_G000001, RMU_SC0003342.1_G000004, RMU_CO8315067.1_G000001, RMU_SSC0000218.1_G000041, RMU_SSC0000397.1_G000046
2. H+ + molybdopterin + ATP => adenylyl-molybdopterin + diphosphate (EC 2.7.7.75; RXN-8344)
   enzyme: molybdopterin adenylyltransferase, encoded by RMU_SC0006382.1_G000016, RMU_SC0006432.1_G000010, RMU_SC0006432.1_G000011, RMU_SC0027077.1_G000001, RMU_CO8087680.1_G000001, RMU_SC0003675.1_G000001, RMU_SC0011208.1_G000008
3. adenylyl-molybdopterin + molybdate + H+ => MoO2-molybdopterin cofactor + AMP + H2O (EC 2.10.1.1; RXN-8348)
   enzyme: molybdopterin molybdotransferase, encoded by RMU_SC0006382.1_G000016, RMU_SC0006432.1_G000010, RMU_SC0006432.1_G000011, RMU_SC0027077.1_G000001, RMU_CO8087680.1_G000001, RMU_SC0003675.1_G000001, RMU_SC0011208.1_G000008
   follows step 1

Genes (18): RMU_SC0020091.1_G000002, RMU_SC0000831.1_G000026, RMU_SC0001155.1_G000026, RMU_SC0001499.1_G000001, RMU_SC0007963.1_G000003, RMU_SC0002401.1_G000032, RMU_SC0009045.1_G000001, RMU_SC0003342.1_G000004, RMU_CO8315067.1_G000001, RMU_SSC0000218.1_G000041, RMU_SSC0000397.1_G000046, RMU_SC0006382.1_G000016, RMU_SC0006432.1_G000010, RMU_SC0006432.1_G000011, RMU_SC0027077.1_G000001, RMU_CO8087680.1_G000001, RMU_SC0003675.1_G000001, RMU_SC0011208.1_G000008

Identifier: PWY-8171
Synonyms: moco biosynthesis; molybdopterin biosynthesis
Pathway class: Molybdenum-Containing Cofactor Biosynthesis
Linked pathways: MoO2(OH)-molybdopterin cofactor -> bis(guanylyl molybdenum cofactor) biosynthesis -> guanylyl molybdenum cofactor biosynthesis -> cytidylyl molybdenum cofactor biosynthesis; molybdopterin -> molybdenum cofactor biosynthesis; MoO2-molybdopterin cofactor -> bis(guanylyl molybdenum cofactor) biosynthesis -> guanylyl molybdenum cofactor biosynthesis -> cytidylyl molybdenum cofactor biosynthesis; MoO2-molybdopterin cofactor -> bis(guanylyl molybdenum cofactor) biosynthesis -> cytidylyl molybdenum cofactor biosynthesis -> guanylyl molybdenum cofactor biosynthesis
Evidence in the reference record: experimental
